Organism: Halorhodospira halochloris. Proteins placed by automatic annotation (unreviewed entries).

Sub-pathway: acetyl-CoA from acetate
Step 1 of 2: acetate kinase (EC 2.7.2.1). Genes: ackA (HH1059_17900, A0A0X8XAG9)
  acetate + ATP = acetyl phosphate + ADP [RHEA:11352]

Pathway: acetyl-CoA biosynthesis (metabolic intermediate biosynthesis) in Halorhodospira halochloris.
